Photosynthesis > photophosphorylation > photosystem II > photosynthetic acclimation > thylakoid grana stacking > regulatory factor (CURT)
Acer truncatum, MapMan bin assignment (PLAZA 5.0)

Identifier: 1.1.1.5.4.2
Parent bin: Photosynthesis > photophosphorylation > photosystem II > photosynthetic acclimation > thylakoid grana stacking

Genes assigned to this bin (4):
- Atru.chr1.3339
- Atru.chr3.1294
- Atru.chr5.609
- Atru.chr5.776
